Organism: Fomitopsis schrenkii. Proteins placed by automatic annotation (unreviewed entries).

Other members. Genes: FOMPIDRAFT_1030383 (S8E635), FOMPIDRAFT_1122425 (S8E779)

Pathway: GDP-L-fucose biosynthesis via de novo pathway (nucleotide-sugar biosynthesis) in Fomitopsis schrenkii.
